Organism: Nonomuraea aridisoli. Proteins placed by automatic annotation (unreviewed entries).

Sub-pathway: S-adenosylmethioninamine from S-adenosyl-L-methionine
Step 1 of 1: adenosylmethionine decarboxylase (EC 4.1.1.50). Genes: speD (C1J01_16355, A0A2W2EWV4)
  S-adenosyl-L-methionine + H(+) = S-adenosyl 3-(methylsulfanyl)propylamine + CO2 [RHEA:15981]

Pathway: S-adenosylmethioninamine biosynthesis (amine and polyamine biosynthesis) in Nonomuraea aridisoli.
